Oxidative phosphorylation in Pseudomonas xionganensis

Class: Energy metabolism. Proteins placed by automatic annotation (unreviewed entries).

Member: cytochrome-c oxidase (EC 7.1.1.9). Genes: ctaD (GJV18_02660, A0A6I4KNY0), ccoN (GJV18_10025, A0A6I4KTI1), ccoN (GJV18_10005, A0A6I4KVF8)
  4 Fe(II)-[cytochrome c] + O2 + 8 H(+)(in) = 4 Fe(III)-[cytochrome c] + 2 H2O + 4 H(+)(out) [RHEA:11436]
Other members. Genes: ccoP (GJV18_09990, A0A6I4KV75), ccoP (GJV18_10010, A0A6I4KXY3)
